# Protein homeostasis > ubiquitin-proteasome system > ubiquitin-fold protein conjugation > ubiquitin conjugation (ubiquitylation) > ubiquitin-ligase E3 activities > RING-domain E3 ligase activities > RING-v-class E3 ligase

Organism: Erigeron canadensis
Source: MapMan bin assignment (PLAZA 5.0)

Genes assigned to this bin (15):
ECA232G4081, ECA236G1170, ECA248G0565, ECA238G3444, ECA247G0526, ECA233G5857, ECA238G3013, ECA246G2097, ECA232G0339, ECA246G3027, ECA234G4419, ECA246G3184, ECA248G2166, ECA246G0378, ECA233G4941

Identifier: 19.2.2.1.4.3.4
Parent bin: Protein homeostasis > ubiquitin-proteasome system > ubiquitin-fold protein conjugation > ubiquitin conjugation (ubiquitylation) > ubiquitin-ligase E3 activities > RING-domain E3 ligase activities
